Pathway: Glycine, serine and threonine metabolism - Legionella geestiana
KEGG pathway lgt00260
Organism: Legionella geestiana (Prokaryotes > Bacteria > other Gammaproteobacteria > Legionella)
Derived from the reference map by orthology, which does not show that the pathway is active here.
Class: Metabolism > Amino acid metabolism

Glycine cleavage system (module M00621, complete in this genome):
(1) Glycine + Lipoylprotein <=> [Protein]-S8-aminomethyldihydrolipoyllysine + CO2 (R03425, EC 1.4.4.2). Catalysed by glycine cleavage system P protein (glycine dehydrogenase) subunit 1: E4T54_06595; glycine cleavage system P protein (glycine dehydrogenase) subunit 2: E4T54_06585.
(2) [Protein]-S8-aminomethyldihydrolipoyllysine + Tetrahydrofolate <=> Dihydrolipoylprotein + 5,10-Methylenetetrahydrofolate + Ammonia (R04125, EC 2.1.2.10). Catalysed by glycine cleavage system T protein (aminomethyltransferase): gcvT (E4T54_06605).
(3) Dihydrolipoylprotein => Lipoylprotein. Dihydrolipoylprotein + NAD+ <=> Lipoylprotein + NADH + H+ (R03815, EC 1.8.1.4). Catalysed by dihydrolipoyl dehydrogenase: lpdA (E4T54_00955).
(4) From the substrate of step 2: Glycine + Tetrahydrofolate => Ammonia + 5,10-Methylenetetrahydrofolate. Glycine + Tetrahydrofolate + NAD+ <=> 5,10-Methylenetetrahydrofolate + Ammonia + CO2 + NADH + H+ (R01221, EC 1.4.1.27). Catalysed by glycine cleavage system P protein (glycine dehydrogenase) subunit 1: E4T54_06595; glycine cleavage system P protein (glycine dehydrogenase) subunit 2: E4T54_06585; dihydrolipoyl dehydrogenase: lpdA; glycine cleavage system T protein (aminomethyltransferase): gcvT; glycine cleavage system H protein: gcvH (E4T54_06600).

Further reactions:
L-Aspartate => 4-Phospho-L-aspartate. ATP + L-Aspartate <=> ADP + 4-Phospho-L-aspartate (R00480, EC 2.7.2.4). Catalysed by aspartate kinase: E4T54_08060; bifunctional diaminopimelate decarboxylase / aspartate kinase: E4T54_03145.
4-Phospho-L-aspartate => L-Aspartate 4-semialdehyde. L-Aspartate 4-semialdehyde + Orthophosphate + NADP+ <=> 4-Phospho-L-aspartate + NADPH + H+ (R02291, EC 1.2.1.11). Catalysed by aspartate-semialdehyde dehydrogenase: E4T54_04285.
Glycine <=> L-Serine. 5,10-Methylenetetrahydrofolate + Glycine + H2O <=> Tetrahydrofolate + L-Serine (R00945, EC 2.1.2.1). Catalysed by glycine hydroxymethyltransferase: E4T54_10715.
L-Serine => Pyruvate. L-Serine <=> Pyruvate + Ammonia (R00220, EC 4.3.1.17). Catalysed by L-serine dehydratase: E4T54_10185.
3-Phosphonooxypyruvate <=> O-Phospho-L-serine. O-Phospho-L-serine + 2-Oxoglutarate <=> 3-Phosphonooxypyruvate + L-Glutamate (R04173, EC 2.6.1.52). Catalysed by phosphoserine aminotransferase: serC (E4T54_01240).
L-Cystathionine <=> L-Cysteine. L-Cystathionine + H2O <=> L-Cysteine + Ammonia + 2-Oxobutanoate (R01001, EC 4.4.1.1). Catalysed by cystathionine gamma-lyase: E4T54_11330.
Glycine <=> L-2-Amino-3-oxobutanoic acid. Acetyl-CoA + Glycine <=> CoA + L-2-Amino-3-oxobutanoic acid (R00371, EC 2.3.1.29). Catalysed by glycine C-acetyltransferase: E4T54_10620.
L-Allothreonine => L-2-Amino-3-oxobutanoic acid. L-Allothreonine + NADP+ <=> L-2-Amino-3-oxobutanoic acid + NADPH + H+ (R10851, EC 1.1.1.381). Catalysed by 3-hydroxy acid dehydrogenase / malonic semialdehyde reductase: E4T54_00200.
L-Threonine => L-2-Amino-3-oxobutanoic acid. L-Threonine + NAD+ <=> L-2-Amino-3-oxobutanoic acid + NADH + H+ (R01465, EC 1.1.1.103). Catalysed by threonine 3-dehydrogenase: E4T54_10625.
L-Serine => Phosphatidylserine. CDP-diacylglycerol + L-Serine <=> CMP + Phosphatidylserine (R01800, EC 2.7.8.8). Catalysed by CDP-diacylglycerol---serine O-phosphatidyltransferase: pssA (E4T54_03835).
L-Serine => L-Tryptophan. L-Serine + Indoleglycerol phosphate <=> L-Tryptophan + D-Glyceraldehyde 3-phosphate + H2O (R02722, EC 4.2.1.20). Catalysed by tryptophan synthase alpha chain: E4T54_01895; tryptophan synthase beta chain: trpB (E4T54_01900).
2-Phospho-D-glycerate <=> 3-Phospho-D-glycerate (R01518, EC 5.4.2.11, 5.4.2.12). Catalysed by 2,3-bisphosphoglycerate-dependent phosphoglycerate mutase: E4T54_09590; 2,3-bisphosphoglycerate-independent phosphoglycerate mutase: E4T54_09620.

Modules complete in this genome:
Glycine cleavage system (M00621)
